Lipoic acid metabolism - Parasphingorhabdus cellanae
KEGG pathway parj00785
Organism: Parasphingorhabdus cellanae (Prokaryotes > Bacteria > Alphaproteobacteria > Parasphingorhabdus)
Derived from the reference map by orthology, which does not show that the pathway is active here.
Only part of this genome's gene assignments is listed here.
Class: Metabolism > Metabolism of cofactors and vitamins

[Pyruvate oxidation, pyruvate => acetyl-CoA (module M00307, complete in this genome)]
1. Pyruvate + Thiamin diphosphate => 2-(alpha-Hydroxyethyl)thiamine diphosphate. Pyruvate + Thiamin diphosphate <=> 2-(alpha-Hydroxyethyl)thiamine diphosphate + CO2 (R00014, EC 1.2.4.1). Catalysed by pyruvate dehydrogenase E1 component subunit alpha: pdhA (J4G78_00800); pyruvate dehydrogenase E1 component subunit beta: J4G78_00805; pyruvate dehydrogenase E1 component: J4G78_07955.
2. 2-(alpha-Hydroxyethyl)thiamine diphosphate + Enzyme N6-(lipoyl)lysine <=> [Dihydrolipoyllysine-residue acetyltransferase] S-acetyldihydrolipoyllysine + Thiamin diphosphate (R03270, EC 1.2.4.1). Catalysed by pyruvate dehydrogenase E1 component subunit alpha: pdhA; pyruvate dehydrogenase E1 component subunit beta: J4G78_00805; pyruvate dehydrogenase E1 component: J4G78_07955.
3. [Dihydrolipoyllysine-residue acetyltransferase] S-acetyldihydrolipoyllysine => Acetyl-CoA + Enzyme N6-(dihydrolipoyl)lysine. Acetyl-CoA + Enzyme N6-(dihydrolipoyl)lysine <=> CoA + [Dihydrolipoyllysine-residue acetyltransferase] S-acetyldihydrolipoyllysine (R02569, EC 2.3.1.12). Catalysed by pyruvate dehydrogenase E2 component (dihydrolipoyllysine-residue acetyltransferase): J4G78_01275.
Alternative to steps 1-3: Pyruvate => Acetyl-CoA. Pyruvate + CoA + NAD+ <=> Acetyl-CoA + CO2 + NADH + H+ (R00209, EC 1.2.1.104). Catalysed by pyruvate dehydrogenase E1 component subunit alpha: pdhA; pyruvate dehydrogenase E1 component subunit beta: J4G78_00805; pyruvate dehydrogenase E1 component: J4G78_07955; dihydrolipoyl dehydrogenase: lpdA (J4G78_01265), lpdA (J4G78_11680); pyruvate dehydrogenase E2 component (dihydrolipoyllysine-residue acetyltransferase): J4G78_01275.
4. Enzyme N6-(dihydrolipoyl)lysine <=> Enzyme N6-(lipoyl)lysine. Enzyme N6-(dihydrolipoyl)lysine + NAD+ <=> Enzyme N6-(lipoyl)lysine + NADH + H+ (R07618, EC 1.8.1.4). Catalysed by dihydrolipoyl dehydrogenase: lpdA.

[Lipoic acid biosynthesis, plants and bacteria, octanoyl-ACP => dihydrolipoyl-E2/H (module M00881, complete in this genome)]
1. Octanoyl-[acp] => [Lipoyl-carrier protein E2]-N6-octanoyl-L-lysine. Octanoyl-[acp] + Lipoyl-carrier protein E2 <=> [Lipoyl-carrier protein E2]-N6-octanoyl-L-lysine + Acyl-carrier protein (R12427, EC 2.3.1.181). Catalysed by lipoyl(octanoyl) transferase: lipB (J4G78_02700).
2. [Lipoyl-carrier protein E2]-N6-octanoyl-L-lysine => Enzyme N6-(dihydrolipoyl)lysine. [Lipoyl-carrier protein E2]-N6-octanoyl-L-lysine + [Fe-S] cluster scaffold protein carrying a [4Fe-4S]2+ cluster + 2 S-Adenosyl-L-methionine + 2 Reduced [2Fe-2S] ferredoxin + 8 H+ <=> Enzyme N6-(dihydrolipoyl)lysine + [Fe-S] cluster scaffold protein + 2 Hydrogen sulfide + 4 Fe2+ + 2 L-Methionine + 2 5'-Deoxyadenosine + 2 Oxidized [2Fe-2S] ferredoxin (R12423, EC 2.8.1.8). Catalysed by lipoyl synthase: lipA (J4G78_00955).
3. From the substrate of step 1: Octanoyl-[acp] => [Glycine cleavage system H]-N6-octanoyl-L-lysine. Octanoyl-[acp] + Glycine cleavage system H <=> [Glycine cleavage system H]-N6-octanoyl-L-lysine + Acyl-carrier protein (R12428, EC 2.3.1.181). Catalysed by lipoyl(octanoyl) transferase: lipB.
4. [Glycine cleavage system H]-N6-octanoyl-L-lysine => Dihydrolipoylprotein. [Glycine cleavage system H]-N6-octanoyl-L-lysine + [Fe-S] cluster scaffold protein carrying a [4Fe-4S]2+ cluster + 2 S-Adenosyl-L-methionine + 2 Reduced [2Fe-2S] ferredoxin + 8 H+ <=> Dihydrolipoylprotein + [Fe-S] cluster scaffold protein + 2 Hydrogen sulfide + 4 Fe2+ + 2 L-Methionine + 2 5'-Deoxyadenosine + 2 Oxidized [2Fe-2S] ferredoxin (R12424, EC 2.8.1.8). Catalysed by lipoyl synthase: lipA.

[Glycine cleavage system (module M00621, complete in this genome)]
1. Glycine + Lipoylprotein <=> [Protein]-S8-aminomethyldihydrolipoyllysine + CO2 (R03425, EC 1.4.4.2). Catalysed by glycine cleavage system P protein (glycine dehydrogenase) subunit 1: gcvPA (J4G78_15450); glycine cleavage system P protein (glycine dehydrogenase) subunit 2: gcvPB (J4G78_15455).
2. [Protein]-S8-aminomethyldihydrolipoyllysine + Tetrahydrofolate <=> Dihydrolipoylprotein + 5,10-Methylenetetrahydrofolate + Ammonia (R04125, EC 2.1.2.10). Catalysed by glycine cleavage system T protein (aminomethyltransferase): gcvT (J4G78_15440).
3. Dihydrolipoylprotein <=> Lipoylprotein. Dihydrolipoylprotein + NAD+ <=> Lipoylprotein + NADH + H+ (R03815, EC 1.8.1.4). Catalysed by dihydrolipoyl dehydrogenase: lpdA.
4. From the substrate of step 2: Glycine + Tetrahydrofolate => Ammonia + 5,10-Methylenetetrahydrofolate. Glycine + Tetrahydrofolate + NAD+ <=> 5,10-Methylenetetrahydrofolate + Ammonia + CO2 + NADH + H+ (R01221, EC 1.4.1.27). Catalysed by glycine cleavage system P protein (glycine dehydrogenase) subunit 1: gcvPA; glycine cleavage system P protein (glycine dehydrogenase) subunit 2: gcvPB; dihydrolipoyl dehydrogenase: lpdA; glycine cleavage system T protein (aminomethyltransferase): gcvT; glycine cleavage system H protein: gcvH (J4G78_15445).

[Further reactions]
Links Enzyme N6-(dihydrolipoyl)lysine + 2-Methylpropanoyl-CoA and [Dihydrolipoyllysine-residue (2-methylpropanoyl)transferase] S-(2-methylpropanoyl)dihydrolipoyllysine. 2-Methylpropanoyl-CoA + Enzyme N6-(dihydrolipoyl)lysine <=> CoA + [Dihydrolipoyllysine-residue (2-methylpropanoyl)transferase] S-(2-methylpropanoyl)dihydrolipoyllysine (R02662, EC 2.3.1.168). Catalysed by 2-oxoisovalerate dehydrogenase E2 component (dihydrolipoyl transacylase): J4G78_00010.
Links Enzyme N6-(dihydrolipoyl)lysine + (S)-2-Methylbutanoyl-CoA and [Dihydrolipoyllysine-residue (2-methylpropanoyl)transferase] S-(2-methylbutanoyl)dihydrolipoyllysine. (S)-2-Methylbutanoyl-CoA + Enzyme N6-(dihydrolipoyl)lysine <=> CoA + [Dihydrolipoyllysine-residue (2-methylpropanoyl)transferase] S-(2-methylbutanoyl)dihydrolipoyllysine (R03174, EC 2.3.1.168). Catalysed by 2-oxoisovalerate dehydrogenase E2 component (dihydrolipoyl transacylase): J4G78_00010.
Links Enzyme N6-(dihydrolipoyl)lysine + 3-Methylbutanoyl-CoA and [Dihydrolipoyllysine-residue (2-methylpropanoyl)transferase] S-(3-methylbutanoyl)dihydrolipoyllysine. 3-Methylbutanoyl-CoA + Enzyme N6-(dihydrolipoyl)lysine <=> CoA + [Dihydrolipoyllysine-residue (2-methylpropanoyl)transferase] S-(3-methylbutanoyl)dihydrolipoyllysine (R04097, EC 2.3.1.168). Catalysed by 2-oxoisovalerate dehydrogenase E2 component (dihydrolipoyl transacylase): J4G78_00010.
2-Oxoglutarate + Thiamin diphosphate => 3-Carboxy-1-hydroxypropyl-ThPP. 2-Oxoglutarate + Thiamin diphosphate <=> 3-Carboxy-1-hydroxypropyl-ThPP + CO2 (R00621, EC 1.2.4.2). Catalysed by 2-oxoglutarate dehydrogenase E1 component: J4G78_11665.
3-Carboxy-1-hydroxypropyl-ThPP + Enzyme N6-(lipoyl)lysine <=> [Dihydrolipoyllysine-residue succinyltransferase] S-succinyldihydrolipoyllysine + Thiamin diphosphate (R03316, EC 1.2.4.2). Catalysed by 2-oxoglutarate dehydrogenase E1 component: J4G78_11665.
Links Thiamin diphosphate + 3-Methyl-2-oxobutanoic acid and 2-Methyl-1-hydroxypropyl-ThPP. 3-Methyl-2-oxobutanoic acid + Thiamin diphosphate <=> 2-Methyl-1-hydroxypropyl-ThPP + CO2 (R07599, EC 1.2.4.4). Catalysed by 2-oxoisovalerate dehydrogenase E1 component subunit alpha: J4G78_18035; 2-oxoisovalerate dehydrogenase E1 component subunit beta: J4G78_00005.
Links 2-Methyl-1-hydroxypropyl-ThPP + Enzyme N6-(lipoyl)lysine and Thiamin diphosphate + [Dihydrolipoyllysine-residue (2-methylpropanoyl)transferase] S-(2-methylpropanoyl)dihydrolipoyllysine. 2-Methyl-1-hydroxypropyl-ThPP + Enzyme N6-(lipoyl)lysine <=> [Dihydrolipoyllysine-residue (2-methylpropanoyl)transferase] S-(2-methylpropanoyl)dihydrolipoyllysine + Thiamin diphosphate (R07600, EC 1.2.4.4). Catalysed by 2-oxoisovalerate dehydrogenase E1 component subunit alpha: J4G78_18035; 2-oxoisovalerate dehydrogenase E1 component subunit beta: J4G78_00005.
Links Thiamin diphosphate + 4-Methyl-2-oxopentanoate and 3-Methyl-1-hydroxybutyl-ThPP. 4-Methyl-2-oxopentanoate + Thiamin diphosphate <=> 3-Methyl-1-hydroxybutyl-ThPP + CO2 (R07601, EC 1.2.4.4). Catalysed by 2-oxoisovalerate dehydrogenase E1 component subunit alpha: J4G78_18035; 2-oxoisovalerate dehydrogenase E1 component subunit beta: J4G78_00005.
Links 3-Methyl-1-hydroxybutyl-ThPP + Enzyme N6-(lipoyl)lysine and Thiamin diphosphate + [Dihydrolipoyllysine-residue (2-methylpropanoyl)transferase] S-(3-methylbutanoyl)dihydrolipoyllysine. 3-Methyl-1-hydroxybutyl-ThPP + Enzyme N6-(lipoyl)lysine <=> [Dihydrolipoyllysine-residue (2-methylpropanoyl)transferase] S-(3-methylbutanoyl)dihydrolipoyllysine + Thiamin diphosphate (R07602, EC 1.2.4.4). Catalysed by 2-oxoisovalerate dehydrogenase E1 component subunit alpha: J4G78_18035; 2-oxoisovalerate dehydrogenase E1 component subunit beta: J4G78_00005.
Links Thiamin diphosphate + (S)-3-Methyl-2-oxopentanoic acid and 2-Methyl-1-hydroxybutyl-ThPP. (S)-3-Methyl-2-oxopentanoic acid + Thiamin diphosphate <=> 2-Methyl-1-hydroxybutyl-ThPP + CO2 (R07603, EC 1.2.4.4). Catalysed by 2-oxoisovalerate dehydrogenase E1 component subunit alpha: J4G78_18035; 2-oxoisovalerate dehydrogenase E1 component subunit beta: J4G78_00005.
Links 2-Methyl-1-hydroxybutyl-ThPP + Enzyme N6-(lipoyl)lysine and Thiamin diphosphate + [Dihydrolipoyllysine-residue (2-methylpropanoyl)transferase] S-(2-methylbutanoyl)dihydrolipoyllysine. 2-Methyl-1-hydroxybutyl-ThPP + Enzyme N6-(lipoyl)lysine <=> [Dihydrolipoyllysine-residue (2-methylpropanoyl)transferase] S-(2-methylbutanoyl)dihydrolipoyllysine + Thiamin diphosphate (R07604, EC 1.2.4.4). Catalysed by 2-oxoisovalerate dehydrogenase E1 component subunit alpha: J4G78_18035; 2-oxoisovalerate dehydrogenase E1 component subunit beta: J4G78_00005.
[Dihydrolipoyllysine-residue succinyltransferase] S-glutaryldihydrolipoyllysine => Enzyme N6-(dihydrolipoyl)lysine + Glutaryl-CoA. Glutaryl-CoA + Enzyme N6-(dihydrolipoyl)lysine <=> CoA + [Dihydrolipoyllysine-residue succinyltransferase] S-glutaryldihydrolipoyllysine (R02571, EC 2.3.1.61). Catalysed by 2-oxoglutarate dehydrogenase E2 component (dihydrolipoamide succinyltransferase): odhB (J4G78_11670).
[Dihydrolipoyllysine-residue succinyltransferase] S-succinyldihydrolipoyllysine => Succinyl-CoA + Enzyme N6-(dihydrolipoyl)lysine. Succinyl-CoA + Enzyme N6-(dihydrolipoyl)lysine <=> CoA + [Dihydrolipoyllysine-residue succinyltransferase] S-succinyldihydrolipoyllysine (R02570, EC 2.3.1.61). Catalysed by 2-oxoglutarate dehydrogenase E2 component (dihydrolipoamide succinyltransferase): odhB.

[Modules complete in this genome]
Glycine cleavage system (M00621)
Pyruvate oxidation, pyruvate => acetyl-CoA (M00307)
Lipoic acid biosynthesis, plants and bacteria, octanoyl-ACP => dihydrolipoyl-E2/H (M00881)
